Selenocompound metabolism in unclassified Faecalibacterium (metagenomic species pangenome msp_0879)
Subsystem of Gut microbiome atlas model msp_0879, a genome-scale metabolic model of unclassified Faecalibacterium (metagenomic species pangenome msp_0879). It holds 4 reactions.
The model file names no subsystems; reactions are grouped by the subsystem or pathway that their identifiers have in BiGG, VMH, KEGG or MetaCyc, so a group may be only a fragment of its pathway.

1. ATP:selenide, water phosphotransferase (rxn02569), EC 2.7.9.3
   H2O + ATP + Selenide <=> Phosphate + AMP + 2 H+ + Selenophosphate  (cytosol)

2. Selenomethionine methanethiol-lyase (deaminating) (rxn03263), EC 4.4.1.11
   H2O + Selenomethionine <=> NH3 + 2-Oxobutyrate + Methaneselenol  (cytosol)

3. ATP:sulfate adenylyltransferase (rxn03373), EC 2.7.7.4
   ATP + Selenate <=> PPi + Adenylylselenate  (cytosol)

4. Selenocystathionine L-homocysteine-lyase (deaminating) (rxn03379), EC 4.4.1.8
   H2O + Selenocystathionine => NH3 + Pyruvate + Selenohomocysteine  (cytosol)